L-serine biosynthesis in Desulfuromusa kysingii

Class: Amino-acid biosynthesis. Proteins placed by automatic annotation (unreviewed entries).

Sub-pathway: L-serine from 3-phospho-D-glycerate
Step 1 of 3: phosphoglycerate dehydrogenase (EC 1.1.1.95); 2-oxoglutarate reductase (EC 1.1.1.399). Genes: SAMN05660420_03322 (A0A1H4EED8)
  (2R)-3-phosphoglycerate + NAD(+) = 3-phosphooxypyruvate + NADH + H(+) [RHEA:12641]
  (R)-2-hydroxyglutarate + NAD(+) = 2-oxoglutarate + NADH + H(+) [RHEA:49612]
Step 2 of 3: phosphoserine transaminase (EC 2.6.1.52). Genes: serC (SAMN05660420_03326, A0A1H4EDQ6)
  O-phospho-L-serine + 2-oxoglutarate = 3-phosphooxypyruvate + L-glutamate [RHEA:14329]
  4-(phosphooxy)-L-threonine + 2-oxoglutarate = (R)-3-hydroxy-2-oxo-4-phosphooxybutanoate + L-glutamate [RHEA:16573]
